# DNA replication - Segatella copri
KEGG pathway pcoi03030
Organism: Segatella copri (Prokaryotes > Bacteria > Bacteroidota > Segatella)
Projected from a reference pathway through KEGG orthologs, so not all of it need apply to this organism.
Only part of this genome's gene assignments is listed here.
Class: Genetic Information Processing > Replication and repair

[Genes]
* ligA (LK433_09975): NAD-dependent DNA ligase LigA [K01972; EC 6.5.1.2]
* dnaB (LK433_10735): replicative DNA helicase [K02314; EC 5.6.2.3]
* dnaG (LK433_05685): DNA primase [K02316; EC 2.7.7.101]
* polA (LK433_02135): DNA polymerase I [K02335; EC 2.7.7.7]
* dnaE (LK433_13485): DNA polymerase III subunit alpha [K02337; EC 2.7.7.7]
* dnaN (LK433_09615): DNA polymerase III subunit beta [K02338; EC 2.7.7.7]
* holA (LK433_06900): DNA polymerase III subunit delta [K02340; EC 2.7.7.7]
* LK433_13600: DNA polymerase III subunit delta [K02341; EC 2.7.7.7]
* LK433_04135: 3'-5' exonuclease [K02342; EC 2.7.7.7]
* LK433_09610: 3'-5' exonuclease [K02342; EC 2.7.7.7]
* LK433_06460: DNA polymerase III subunit gamma/tau [K02343; EC 2.7.7.7]
* LK433_07900: single-stranded DNA-binding protein [K03111]
